Organism: Pseudoalteromonas phenolica. Proteins placed by automatic annotation (unreviewed entries).

Sub-pathway: XMP from IMP
Step 1 of 1: IMP dehydrogenase (EC 1.1.1.205). Genes: guaB (PP2015_2495, A0A0S2K433)
  IMP + NAD(+) + H2O = XMP + NADH + H(+) [RHEA:11708]

Pathway: XMP biosynthesis via de novo pathway (purine metabolism) in Pseudoalteromonas phenolica.
